Organism: Schrenkiella parvula
Source: MapMan bin assignment (PLAZA 5.0)

Sulphurylase (1):
Sp6g17070

Synthase complex (2):
Sp6g07460, Sp4g25830

MapMan bin: Coenzyme metabolism > molybdenum cofactor biosynthesis > molybdopterin biosynthesis
Identifier: 7.1.2
Parent bin: Coenzyme metabolism > molybdenum cofactor biosynthesis
Child terms with annotated genes: Coenzyme metabolism > molybdenum cofactor biosynthesis > molybdopterin biosynthesis > sulphurylase (CNX5) (1); Coenzyme metabolism > molybdenum cofactor biosynthesis > molybdopterin biosynthesis > molybdopterin synthase complex (2)
